Path2Models BMID000000142399: genome-scale metabolic model of Azospirillum brasilense Sp245
Generated automatically from KEGG and MetaCyc with the SuBliMinaL Toolbox for the Path2Models project (PMID 24180668). The file also holds 1129 placeholder transport steps without genes, one for each metabolite, which are not listed.

The model has 1110 reactions, 2200 metabolites and 863 genes. Metabolites by compartment: intracellular 1084, extracellular 1083, biomass 33.
The model assigns no subsystems; reactions are grouped by the KEGG pathway of their KEGG reaction, so a group may be only a fragment of its pathway. Arrows are two-way because the pipeline did not curate directions.

Subsystems (reactions, genes):
- Purine metabolism: 77, 80
- Arginine and proline metabolism: 52, 52
- Pyrimidine metabolism: 45, 47
- Porphyrin and chlorophyll metabolism: 44, 36
- Fatty acid biosynthesis: 43, 28
- Pyruvate metabolism: 40, 62
- Glycolysis / Gluconeogenesis: 38, 52
- Methane metabolism: 35, 73
- Glyoxylate and dicarboxylate metabolism: 35, 64
- Carbon fixation pathways in prokaryotes: 34, 92
- Cysteine and methionine metabolism: 34, 33
- Amino sugar and nucleotide sugar metabolism: 32, 38
- Alanine, aspartate and glutamate metabolism: 32, 27
- Starch and sucrose metabolism: 28, 30
- Phenylalanine, tyrosine and tryptophan biosynthesis: 28, 17
- Nitrogen metabolism: 27, 28
- One carbon pool by folate: 26, 16
- Citrate cycle (TCA cycle): 25, 44
- Glycine, serine and threonine metabolism: 25, 34
- Propanoate metabolism: 25, 34
- Valine, leucine and isoleucine degradation: 24, 37
- Valine, leucine and isoleucine biosynthesis: 24, 19
- Folate biosynthesis: 24, 18
- Galactose metabolism: 22, 17
- Butanoate metabolism: 22, 44
- Ubiquinone and other terpenoid-quinone biosynthesis: 22, 13
- Glycerophospholipid metabolism: 22, 17
- Aminoacyl-tRNA biosynthesis: 22, 29
- Fatty acid degradation: 21, 17
- Carbon fixation in photosynthetic organisms: 20, 18
- Reactions with no subsystem: 20, 72
- Pantothenate and CoA biosynthesis: 20, 23
- Pentose phosphate pathway: 19, 19
- Glutathione metabolism: 17, 26
- Lipopolysaccharide biosynthesis: 17, 15
- Nicotinate and nicotinamide metabolism: 17, 20
- Fructose and mannose metabolism: 16, 17
- Lysine biosynthesis: 16, 21
- Biotin metabolism: 16, 23
- Benzoate degradation: 15, 23
- Terpenoid backbone biosynthesis: 15, 12
- Vitamin B6 metabolism: 15, 8
- Fatty acid elongation: 14, 9
- Sulfur metabolism: 14, 21
- Pentose and glucuronate interconversions: 13, 15
- Phenylalanine metabolism: 13, 15
- Aminobenzoate degradation: 12, 14
- Peptidoglycan biosynthesis: 12, 10
- Histidine metabolism: 12, 14
- beta-Alanine metabolism: 10, 9
- Cyanoamino acid metabolism: 10, 10
- Riboflavin metabolism: 10, 8
- Tryptophan metabolism: 9, 18
- Chlorocyclohexane and chlorobenzene degradation: 9, 6
- Thiamine metabolism: 9, 12
- Biosynthesis of unsaturated fatty acids: 8, 22
- Chloroalkane and chloroalkene degradation: 8, 15
- Selenocompound metabolism: 8, 13
- Streptomycin biosynthesis: 8, 10
- Glycerolipid metabolism: 8, 8
- Inositol phosphate metabolism: 7, 4
- Lysine degradation: 7, 12
- Taurine and hypotaurine metabolism: 7, 18
- Tyrosine metabolism: 7, 9
- Geraniol degradation: 7, 4
- Carotenoid biosynthesis: 7, 3
- D-Glutamine and D-glutamate metabolism: 6, 8
- C5-Branched dibasic acid metabolism: 6, 16
- Dioxin degradation: 6, 3
- Styrene degradation: 4, 5
- Polyketide sugar unit biosynthesis: 4, 6
- Toluene degradation: 4, 5
- Nitrotoluene degradation: 4, 7
- Lipoic acid metabolism: 4, 3
- Synthesis and degradation of ketone bodies: 3, 5
- Biosynthesis of siderophore group nonribosomal peptides: 3, 3
- Glucosinolate biosynthesis: 3, 4
- Tropane, piperidine and pyridine alkaloid biosynthesis: 3, 3
- Caprolactam degradation: 3, 5
- Xylene degradation: 3, 3
- Fluorobenzoate degradation: 3, 5
- Phosphonate and phosphinate metabolism: 3, 5
- D-Arginine and D-ornithine metabolism: 3, 1
- D-Alanine metabolism: 3, 5
- Arachidonic acid metabolism: 3, 5
- Ascorbate and aldarate metabolism: 2, 2
- Novobiocin biosynthesis: 2, 3
- Isoquinoline alkaloid biosynthesis: 2, 2
- Sphingolipid metabolism: 2, 3
- Naphthalene degradation: 2, 4
- Limonene and pinene degradation: 2, 2
- Sesquiterpenoid and triterpenoid biosynthesis: 2, 1
- Retinol metabolism: 2, 2
- Atrazine degradation: 1, 3
- Polycyclic aromatic hydrocarbon degradation: 1, 2
- Benzoxazinoid biosynthesis: 1, 1
- Butirosin and neomycin biosynthesis: 1, 1
- Biosynthesis of vancomycin group antibiotics: 1, 3
- Tetracycline biosynthesis: 1, 4
- Aflatoxin biosynthesis: 1, 4
- Zeatin biosynthesis: 1, 1
- N-Glycan biosynthesis: 1, 2
- Ethylbenzene degradation: 1, 1
- Glycosaminoglycan degradation: 1, 1
- Phenylpropanoid biosynthesis: 1, 2
- Penicillin and cephalosporin biosynthesis: 1, 1
- Biosynthesis of ansamycins: 1, 2

Biomass reaction BIOMASS_REACTION: glycine + L-tyrosine zwitterion + L-aspartate(1-) + L-lysinium(1+) + L-threonine zwitterion + L-isoleucine zwitterion + L-leucine zwitterion + L-valine zwitterion + L-argininium(1+) + L-asparagine zwitterion + glutamate(1-) + L-glutamine zwitterion + L-proline + L-histidine zwitterion + L-alanine zwitterion + L-serine + L-cysteine zwitterion + L-methionine zwitterion + L-phenylalanine + L-tryptophan zwitterion + AMP + GMP(3-) + CMP + UMP(2-) + dAMP + dGMP(2-) + dCMP(2-) + dTMP + glycogen + ATP => ADP + phosphate + biomass